Subunit: INKA1
Organism: Homo sapiens

Predicted complexes listed under this subunit:
TTC19, INKA1 [hu.MAP3]
GPANK1, TTC19, INKA1 [hu.MAP3]